Organism: Streptomyces echinatus. Proteins placed by automatic annotation (unreviewed entries).

Sub-pathway: L-kynurenine from L-tryptophan
Step 1 of 2: tryptophan 2,3-dioxygenase (EC 1.13.11.11). Genes: kynA (FHS34_004157, A0A7W9PX26), kynA (FHS34_007560, A0A7W9Q1U5)
  L-tryptophan + O2 = N-formyl-L-kynurenine [RHEA:24536]

Pathway: L-tryptophan degradation via kynurenine pathway (amino-acid degradation) in Streptomyces echinatus.
